Organism: Physcomitrium patens
Source: MapMan bin assignment (PLAZA 5.0)

Genes assigned to this bin (1):
- LOC112284751 (zinc finger CCCH domain-containing protein 46)

MapMan bin: Protein translocation > nucleus > nucleocytoplasmic transport > nuclear pore complex (NPC) > cytoplasmic filaments > nucleoporin (CG1)
Identifier: 23.5.1.1.7.2
Parent bin: Protein translocation > nucleus > nucleocytoplasmic transport > nuclear pore complex (NPC) > cytoplasmic filaments
